Organism: Citrus clementina
Source: MapMan bin assignment (PLAZA 5.0)

Genes assigned to this bin (2):
- LOC18035030 (uncharacterized LOC18035030)
- LOC18045346 (uncharacterized LOC18045346)

MapMan bin: Phytohormone action > signalling peptides > NCRP (non-cysteine-rich-peptide) category > DVL/ROT-peptide activity > DVL/RTFL-precursor polypeptide
Identifier: 11.10.1.6.1
Parent bin: Phytohormone action > signalling peptides > NCRP (non-cysteine-rich-peptide) category > DVL/ROT-peptide activity
